DTDP-L-rhamnose biosynthesis in Moritella marina ATCC 15381

Class: Carbohydrate biosynthesis. Proteins placed by automatic annotation (unreviewed entries).

Member: dTDP-4-dehydrorhamnose 3,5-epimerase (EC 5.1.3.13). Genes: rfbC (FR932_09080, A0A5J6WNK5)
  dTDP-4-dehydro-6-deoxy-alpha-D-glucose = dTDP-4-dehydro-beta-L-rhamnose [RHEA:16969]
Member: dTDP-4-dehydrorhamnose reductase (EC 1.1.1.133). Genes: rfbD (FR932_09075, A0A5J6WL87)
  dTDP-beta-L-rhamnose + NADP(+) = dTDP-4-dehydro-beta-L-rhamnose + NADPH + H(+) [RHEA:21796]
